One subsystem of AGORA2 Anaerococcus prevotii ACS 065 V Col13, a genome-scale metabolic model of Anaerococcus prevotii ACS 065 V Col13, version 2.01: 8 reactions and 13 genes.

reaction | equation | compartment | EC | gene rule | PMID
dCMP deaminase irreversible | dCMP + H2O + H+ => dUMP + Ammonium | cytosol | - | HMPREF9290_RS00740 | -
dCTP aminohydrolase (dUMP-forming) | dCTP + 2 H2O => dUMP + Ammonium + Diphosphate | cytosol | - | WP_004835570.1 or HMPREF9290_RS07690 | -
Deoxycytidine Deaminase | Deoxycytidine + H2O + H+ => Deoxyuridine + Ammonium | cytosol | 3.5.4.5 | (WP_004835570.1 or HMPREF9290_RS07690) or (WP_004835064.1 or HMPREF9290_RS06090) | -
NAD dependent dihydoorotic acid dehydrogenase | (S)-dihydroorotate + NAD+ => H+ + NADH + Orotate | cytosol | - | 879305.3.554_11.peg or 879305.3.555_10.peg | -
DUTP Diphosphatase | dUTP + H2O => dUMP + H+ + Diphosphate | cytosol | 3.6.1.-, 3.6.1.23, 3.6.1.9 | (HMPREF9290_RS02025 or WP_004834562.1) or (WP_004834080.1 or HMPREF9290_RS01425) | -
Cytidine Deaminase | Cytidine + H2O + H+ => Ammonium + Uridine | cytosol | 3.5.4.5 | (HMPREF9290_RS07690 or WP_004835570.1) or (HMPREF9290_RS06090 or WP_004835064.1) | -
Pyrimidine-Nucleoside Phosphorylase (Uracil) | phosphate + Uridine <=> alpha-D-Ribose 1-phosphate + uracil | cytosol | 2.4.2.2, 2.4.2.3 | HMPREF9290_RS04970 or WP_004835045.1 | -
pyrimidine nucleoside phosphorylase cytosine | cytosine + alpha-D-Ribose 1-phosphate <=> Cytidine + phosphate | cytosol | 2.4.2.2 | WP_004835045.1 or HMPREF9290_RS04970 | -

Genes: HMPREF9290_RS07690, WP_004835570.1, HMPREF9290_RS06090, WP_004835064.1, HMPREF9290_RS00740, 879305.3.554_11.peg, 879305.3.555_10.peg, HMPREF9290_RS02025, WP_004834562.1, WP_004834080.1, HMPREF9290_RS01425, WP_004835045.1, HMPREF9290_RS04970

Subsystem: Pyrimidine catabolism